Organism: Solanum tuberosum
Source: MapMan bin assignment (Mercator4 v7, UniTato)

Genes assigned to this bin (2):
- Soltu.DM.07G017960
- Soltu.DM.12G023140

MapMan bin: Cytoskeleton organisation > endoplasmic reticulum (ER) - cell/organelle membrane contact > ER - mitochondrion interface > membrane contact site protein *(TRB)
Identifier: 20.7.2.1
Parent bin: Cytoskeleton organisation > endoplasmic reticulum (ER) - cell/organelle membrane contact > ER - mitochondrion interface
